Pathway: Dilated cardiomyopathy - Myotis daubentonii (Daubenton's bat)
KEGG pathway mdt05414
Organism: Myotis daubentonii (Daubenton's bat) (Eukaryotes > Animals > Mammals > Chiroptera)
The steps and any description are KEGG's general ones. This genome's genes are matched to them by orthology.
Class: Human Diseases > Cardiovascular disease

[Interactions and regulation (reference wiring, genes placed by orthology)]
- LAMA2/LAMA1 binds DAG1.
- DAG1 binds DAG1.
- DAG1 binds DMD and the complex of SGCD + SGCG/SGCZ + SGCB + SGCA/SGCE.
- DMD binds ACTG1/ACTB.
- 132225700 [IGH] activates ADRB1.
- ADRB1 activates 132239194 [GNAS]/132239196 [GNAS]/132240130 [GNAS].
- 132239194 [GNAS]/132239196 [GNAS]/132240130 [GNAS] activates ADCY1 group (ADCY1, ADCY2, ADCY3, ADCY4, ADCY5, ADCY6, ADCY7, ADCY8, ADCY9).
- ADCY1 group activates 3',5'-Cyclic AMP.
- 3',5'-Cyclic AMP activates PRKACB/PRKACA.
- PRKACB/PRKACA activates CACNA1C group (CACNA1C, CACNA1D, CACNA1F, CACNA1S, CACNB1, CACNB2, CACNB3, CACNB4, CACNA2D1, CACNA2D2, CACNA2D3, CACNA2D4, CACNG1, CACNG2, CACNG3, CACNG4, CACNG5, CACNG6, CACNG7, CACNG8) and RYR2 by phosphorylation.
- PRKACB/PRKACA inhibits PLN by phosphorylation.
- PLN inhibits ATP2A3/ATP2A2/ATP2A1.
- The complex of ITGA1 group (ITGA1, ITGA2, ITGA2B, ITGA3, ITGA4, ITGA5, ITGA6, ITGA7, ITGA8, ITGA9, ITGA10, ITGA11, ITGAV) + ITGB1 group (ITGB1, ITGB3, ITGB4, ITGB5, ITGB6, ITGB7, ITGB8) binds ACTG1/ACTB.
- SSPN binds the complex of SGCD + SGCG/SGCZ + SGCB + SGCA/SGCE.
- CAV3 binds NOS1.
- NOS1 binds the complex of SNTA1/SNTB2/SNTB1 + DTNA + DMD.
- TNNC1 binds TNNI3 and TNNT2.
- TNNT2 binds TNNI3 and TPM1 group (TPM1, TPM2, TPM3, TPM4, 132225084 [TPM3]).
- TNNI3 binds ACTC1.
- ACTC1 binds TPM1 group and MYH6/MYH7.
- MYH6/MYH7 binds MYL3 and MYL2.
- MYBPC3 binds MYH6/MYH7.

[Genes]
- TNF (132236583): tumor necrosis factor [K03156]
- ADRB1 (132214353): adrenergic receptor beta-1 [K04141]
- PRKACB (132230901): cAMP-dependent protein kinase catalytic subunit beta isoform X1 [K04345; EC 2.7.11.11]
- PRKACA (132234959): cAMP-dependent protein kinase catalytic subunit alpha [K04345; EC 2.7.11.11]
- 132239194: guanine nucleotide-binding protein G(s) subunit alpha [K04632]
- 132239196: guanine nucleotide-binding protein G(s) subunit alpha [K04632]
- 132240130: guanine nucleotide-binding protein G(s) subunit alpha [K04632]
- CACNA1C (132228098): voltage-dependent L-type calcium channel subunit alpha-1C isoform X1 [K04850]
- CACNA1D (132215285): LOW QUALITY PROTEIN: voltage-dependent L-type calcium channel subunit alpha-1D [K04851]
- CACNA1F (132224732): voltage-dependent L-type calcium channel subunit alpha-1F [K04853]
- CACNA1S (132222573): voltage-dependent L-type calcium channel subunit alpha-1S isoform X1 [K04857]
- CACNA2D1 (132242889): voltage-dependent calcium channel subunit alpha-2/delta-1 isoform X1 [K04858]
- CACNA2D2 (132215821): voltage-dependent calcium channel subunit alpha-2/delta-2 isoform X1 [K04859]
- CACNA2D3 (132215279): voltage-dependent calcium channel subunit alpha-2/delta-3 isoform X1 [K04860]
- CACNA2D4 (132228093): voltage-dependent calcium channel subunit alpha-2/delta-4 isoform X1 [K04861]
- CACNB1 (132218933): voltage-dependent L-type calcium channel subunit beta-1 isoform X1 [K04862]
- CACNB2 (132213655): voltage-dependent L-type calcium channel subunit beta-2 isoform X1 [K04863]
- CACNB3 (132227521): voltage-dependent L-type calcium channel subunit beta-3 isoform X1 [K04864]
- CACNB4 (132238639): voltage-dependent L-type calcium channel subunit beta-4 isoform X1 [K04865]
- CACNG1 (132218604): voltage-dependent calcium channel gamma-1 subunit [K04866]
- CACNG2 (132227032): voltage-dependent calcium channel gamma-2 subunit [K04867]
- CACNG3 (132232321): voltage-dependent calcium channel gamma-3 subunit [K04868]
- CACNG4 (132218605): voltage-dependent calcium channel gamma-4 subunit isoform X1 [K04869]
- CACNG5 (132218607): voltage-dependent calcium channel gamma-5 subunit [K04870]
- CACNG6 (132216546): voltage-dependent calcium channel gamma-6 subunit [K04871]
- CACNG7 (132216548): voltage-dependent calcium channel gamma-7 subunit [K04872]
- CACNG8 (132216547): voltage-dependent calcium channel gamma-8 subunit [K04873]
- RYR2 (132222594): ryanodine receptor 2 [K04962]
- IGF1 (132227107): insulin-like growth factor I isoform X1 [K05459]
- LAMA2 (132236877): laminin subunit alpha-2 isoform X1 [K05637]
- LAMA1 (132239072): laminin subunit alpha-1 [K05637]
- ACTG1 (132219202): actin, cytoplasmic 2 [K05692]
- ACTB (132236028): actin, cytoplasmic 1 [K05692]
- ITGB1 (132243125): integrin beta-1 isoform X1 [K05719]
- SLC8A1 (132213437): solute carrier family 8 (sodium/calcium exchanger) [K05849]
- SLC8A2 (132216664): solute carrier family 8 (sodium/calcium exchanger) [K05849]
- SLC8A3 (132232577): solute carrier family 8 (sodium/calcium exchanger) [K05849]
- PLN (132236834): phospholamban [K05852]
- ATP2A3 (132218191): sarcoplasmic/endoplasmic reticulum calcium ATPase 3 isoform X1 [K05853; EC 7.2.2.10]
- ATP2A2 (132222012): sarcoplasmic/endoplasmic reticulum calcium ATPase 2 [K05853; EC 7.2.2.10]
- ATP2A1 (132232806): sarcoplasmic/endoplasmic reticulum calcium ATPase 1 isoform X1 [K05853; EC 7.2.2.10]
- TNNC1 (132215315): troponin C, slow skeletal and cardiac muscles [K05865]
- DAG1 (132215856): dystroglycan 1 [K06265]
- ITGA2B (132218743): integrin alpha-IIb isoform X1 [K06476]
- ITGA1 (132233784): integrin alpha-1 isoform X1 [K06480]
- ITGA2 (132233791): integrin alpha-2 [K06481]
- ITGA3 (132218842): integrin alpha-3 [K06482]
- ITGA4 (132238466): integrin alpha-4 [K06483]
- ITGA5 (132227705): integrin alpha-5 [K06484]
- ITGA6 (132238530): integrin alpha-6 isoform X1 [K06485]
- ITGAV (132238032): integrin alpha-V isoform X1 [K06487]
- ITGB3 (132218548): integrin beta-3 [K06493]
- ITGB4 (132219108): integrin beta-4 isoform X1 [K06525]
- ITGA7 (132227715): integrin alpha-7 isoform X1 [K06583]
- ITGA8 (132242580): integrin alpha-8 [K06584]
- ITGA9 (132215708): integrin alpha-9 [K06585]
- ITGA10 (132220983): integrin alpha-10 isoform X1 [K06586]
- ITGA11 (132235167): integrin alpha-11 [K06587]
- ITGB5 (132230321): integrin beta-5 isoform X1 [K06588]
- ITGB6 (132238606): integrin beta-6 isoform X1 [K06589]
- ITGB7 (132227656): integrin beta-7 isoform X1 [K06590]
- ITGB8 (132243017): integrin beta-8 isoform X1 [K06591]
- 132225700: immunoglobulin heavy chain [K06856]
- DES (132238267): desmin [K07610]
- ADCY1 (132211234): adenylate cyclase type 1 [K08041; EC 4.6.1.1]
- ADCY2 (132233655): adenylate cyclase type 2 isoform X1 [K08042; EC 4.6.1.1]
- ADCY3 (132213586): adenylate cyclase type 3 isoform X1 [K08043; EC 4.6.1.1]
- ADCY4 (132241024): adenylate cyclase type 4 isoform X1 [K08044; EC 4.6.1.1]
- ADCY5 (132230329): adenylate cyclase type 5 [K08045; EC 4.6.1.1]
- ADCY6 (132227516): adenylate cyclase type 6 isoform X1 [K08046; EC 4.6.1.1]
- ADCY7 (132217592): adenylate cyclase type 7 isoform X1 [K08047; EC 4.6.1.1]
- ADCY8 (132219755): adenylate cyclase type 8 isoform X1 [K08048; EC 4.6.1.1]
- ADCY9 (132233026): adenylate cyclase type 9 isoform X1 [K08049; EC 4.6.1.1]
- TPM3 (132220970): tropomyosin 3 [K09290]
- 132225084: tropomyosin 3 [K09290]
- AGT (132222373): angiotensinogen [K09821]
- MYL2 (132221766): myosin regulatory light chain 2, ventricular/cardiac muscle isoform [K10351]
- DMD (132224164): dystrophin [K10366]
- TPM1 (132235993): tropomyosin 1 [K10373]
- TPM2 (132212133): tropomyosin 2 [K10374]
- TPM4 (132234882): tropomyosin 4 [K10375]
- TNNI3 (132216298): troponin I, cardiac muscle [K12044]
- TNNT2 (132222361): troponin T, cardiac muscle [K12045]
- ACTC1 (132239311): actin, alpha cardiac muscle [K12314]
- SGCD (132235898): delta-sarcoglycan [K12563]
- SGCG (132228286): gamma-sarcoglycan [K12564]
- SGCA (132218841): alpha-sarcoglycan [K12565]
- SGCB (132219189): beta-sarcoglycan [K12566]
- MYBPC3 (132241193): myosin-binding protein C, cardiac-type [K12568]
- EMD (132225236): emerin [K12569]
- LMNA (132221144): lamin A/C [K12641]
- MYL3 (132215185): myosin light chain 3 [K12749]
- CAV3 (132215129): caveolin-3 [K12959]
- NOS1 (132222309): nitric-oxide synthase, brain [K13240; EC 1.14.13.39]
- TGFB1 (132216839): transforming growth factor beta-1 proprotein [K13375]
- TGFB2 (132222581): transforming growth factor beta-2 proprotein isoform X1 [K13376]
- TGFB3 (132231120): transforming growth factor beta-3 proprotein [K13377]
- MYH6 (132240682): myosin heavy chain 6/7 [K17751]
- MYH7 (132240691): myosin heavy chain 6/7 [K17751]
- SSPN (132227390): sarcospan [K22194]
- SNTA1 (132239519): alpha-syntrophin [K24063]
- SNTB2 (132217417): beta-syntrophin [K24064]
- SNTB1 (132219571): beta-syntrophin [K24064]
- DTNA (132240038): dystrobrevin alpha [K26998]
- SGCE (132242955): epsilon-sarcoglycan [K27061]
- SGCZ (132226462): zeta-sarcoglycan [K27062]
